Organism: Lotus japonicus
Source: MapMan bin assignment (MapMan store resource 543)

Genes assigned to this bin (1):
- lotjagi1g1v0770600

MapMan bin: Multi-process regulation > phosphatidylinositol and inositol phosphate system > biosynthesis > lyso-phosphatidylinositol acyltransferase (LPIAT)
Identifier: 27.6.1.2
Parent bin: Multi-process regulation > phosphatidylinositol and inositol phosphate system > biosynthesis
